Phosphatidylglycerol biosynthesis in Pycnococcus provasolii

Class: Phospholipid metabolism. Proteins placed by automatic annotation (unreviewed entries).

Sub-pathway: phosphatidylglycerol from CDP-diacylglycerol
Step 1 of 2: CDP-diacylglycerol--glycerol-3-phosphate 1-phosphatidyltransferase (EC 2.7.8.5). Genes: PPROV_000146400 (A0A830HBF9)
  a CDP-1,2-diacyl-sn-glycerol + sn-glycerol 3-phosphate = a 1,2-diacyl-sn-glycero-3-phospho-(1'-sn-glycero-3'-phosphate) + CMP + H(+) [RHEA:12593]
